A KEGG organism pathway
Organism: Planococcus shenhongbingii (Prokaryotes > Bacteria > Bacilli > Planococcus)
Projected from a reference pathway through KEGG orthologs, so not all of it need apply to this organism.
Only part of this genome's gene assignments is listed here.

[Reaction sequence 1 (genes listed for only part of it)]
Step 1: L-Aspartate => Iminoaspartate. L-Aspartate + NAD+ <=> Iminoaspartate + NADH + H+ (R07410, EC 1.4.1.21). Catalysed by aspartate dehydrogenase: nadX (QWY16_03890). Alternatively: L-Aspartate + NADP+ <=> Iminoaspartate + NADPH + H+ (R07407, EC 1.4.1.21). Catalysed by aspartate dehydrogenase: nadX.
Step 2: Iminoaspartate => Quinolinate. Reaction R04292.
Step 3: Quinolinate => Nicotinate D-ribonucleotide. Reaction R03348.
Step 4: Nicotinate D-ribonucleotide <=> Deamino-NAD+. ATP + Nicotinate D-ribonucleotide <=> Diphosphate + Deamino-NAD+ (R03005, EC 2.7.7.18). Catalysed by nicotinate-nucleotide adenylyltransferase: QWY16_08145.
Step 5: Deamino-NAD+ => NAD+. ATP + Deamino-NAD+ + Ammonia <=> AMP + Diphosphate + NAD+ (R00189, EC 6.3.1.5). Catalysed by NAD+ synthase: nadE (QWY16_04980).

[Further reactions]
* Succinate semialdehyde => Succinate. Succinate semialdehyde + NAD+ + H2O <=> Succinate + NADH + H+ (R00713, EC 1.2.1.16). Catalysed by succinate-semialdehyde dehydrogenase / glutarate-semialdehyde dehydrogenase: QWY16_14145.
* Succinate semialdehyde => Succinate. Succinate semialdehyde + NADP+ + H2O <=> Succinate + NADPH + H+ (R00714, EC 1.2.1.16, 1.2.1.79). Catalysed by succinate-semialdehyde dehydrogenase / glutarate-semialdehyde dehydrogenase: QWY16_14145.
* Nicotinate D-ribonucleotide <=> Nicotinate. Nicotinate D-ribonucleotide + Diphosphate + ADP + Orthophosphate <=> Nicotinate + 5-Phospho-alpha-D-ribose 1-diphosphate + ATP + H2O + H+ (R01724, EC 6.3.4.21). Catalysed by nicotinate phosphoribosyltransferase: QWY16_04975.
* Nicotinate D-ribonucleoside <=> Nicotinate. Nicotinate D-ribonucleoside + Orthophosphate <=> Nicotinate + alpha-D-Ribose 1-phosphate + H+ (R02295, EC 2.4.2.1). Catalysed by purine-nucleoside phosphorylase: deoD (QWY16_11525), deoD (QWY16_19145).
* Nicotinamide D-ribonucleotide <=> NAD+. ATP + Nicotinamide D-ribonucleotide <=> Diphosphate + NAD+ (R00137, EC 2.7.7.18). Catalysed by nicotinate-nucleotide adenylyltransferase: QWY16_08145.
* NAD+ => NADP+. ATP + NAD+ <=> ADP + NADP+ (R00104, EC 2.7.1.23). Catalysed by NAD+ kinase: QWY16_13730.
* NAD+ => Nicotinamide. NAD+ + Histone N6-acetyl-L-lysine + H2O <=> Nicotinamide + Histone-L-lysine + O-Acetyl-ADP-ribose + H+ (R10633, EC 2.3.1.286). Catalysed by NAD-dependent protein deacetylase/lipoamidase: QWY16_04940.
* NAD+ => Nicotinamide. NAD+ + Protein N6-acetyl-L-lysine + H2O <=> Nicotinamide + Protein lysine + O-Acetyl-ADP-ribose + H+ (R10634, EC 2.3.1.286). Catalysed by NAD-dependent protein deacetylase/lipoamidase: QWY16_04940.
* Nicotinamide-beta-riboside <=> Nicotinamide. Nicotinamide-beta-riboside + Orthophosphate <=> Nicotinamide + alpha-D-Ribose 1-phosphate (R02294, EC 2.4.2.1). Catalysed by purine-nucleoside phosphorylase: deoD.

This pathway is Nicotinate and nicotinamide metabolism - Planococcus shenhongbingii.
KEGG pathway pshe00760
Class: Metabolism > Metabolism of cofactors and vitamins
